Exchange and demand reactions in Pseudonocardia spinosispora DSM 44797
Subsystem of EMBL GEMs Pseudonocardia spinosispora DSM 44797, a genome-scale metabolic model of Pseudonocardia spinosispora DSM 44797. It holds 172 reactions.

Boundary reactions, extracellular space, both ways: (S)-Propane-1,2-diol; D-Glucose; H2O; 1,3-Propanediol; 2-Dehydro-D-gluconate; H+; 2-Phosphoglycolate; 3,4-Dihydroxybenzoate; L-Leucine; 3 Hydroxyphenylacetic acid; L-alanine-D-glutamate-meso-2,6-diaminoheptanedioate; 4-Hydroxybenzaldehyde; 4-Hydroxybenzoate; L-Alanine; Chloride; L-alanine-D-glutamate-meso-2,6-diaminoheptanedioate-D-alanine; 5-Dehydro-D-gluconate; L-Arabinose; L Arabinitol; 4-Aminobutanoate; Acetoacetate; Acetaldehyde; Choline; N-Acetylneuraminate; Phosphate; Acetyl-cystine-bimane; Adenosine; Inosine; Ammonium; Acetamide; Agmatine; 2-Oxoglutarate; L-Malate; L-Asparagine; D-Alanine; L-Glutamine; L-Threonine; L-Arginine; Allantoin; Cys-Gly; Maltose; D Arabinose; Aerobactin minus Fe3; Aerobactin; Fe3+; L-Lysine; Ornithine; L-Aspartate; L-Phenylalanine; Arsenite; Arsenate; Potassium; L-Proline; Beta-Alanine; Bimane; R R 2 3 Butanediol; Butanesulfonate; Butanesulfonate; Butyrate (n-C4:0); Benzoate; Calcium; Citrate; Magnesium; Mn2+; Co2+; Zinc; Succinate; CO2; Cytosine; Cu2+; Cyanate; O2; L-Glutamate; Diacetyl; Deoxyadenosine; Decanoate (n-C10:0); D-Lactate; Deoxyribose; D-Galacturonate; Ethanolamine; Ethanesulfonate; Ethanesulfonate; Fe2+; Enterochelin; Fe-enterobactin; Folate; D-Fructose; L-Fucose; Fumarate; Sn-Glycero-3-phosphoethanolamine; D-Galactose; L-Galactonate; D-Galactonate; D Galactarate; D-Galactarate; Reduced glutathione; D-Gluconate; D Gluconate; D-Glucarate; D-Glucuronate; Glycerol 3-phosphate; D-Glyceraldehyde; Glycine betaine; Glycolate; Glycerol; Guanosine; Guanine; Hydrogen sulfide; 3-hydroxycinnamic acid; Protoheme; Hexanesulfonate; L-Histidine; 4-Hydroxyphenylacetate; 3-(3-hydroxy-phenyl)propionate; Hypoxanthine; Taurine; L-Idonate; L-Isoleucine; Myo-Inositol; Isethionic acid; Isethionate; Lactose; L-Lactate; D-Malate; Maltoheptaose; D-Mannose; L-Methionine; Molybdate; Methanesulfonate; Nitrite; Nitric oxide; Oxaloacetate; Undecaprenyl diphosphate galactose-rhamnose-mannose-abequose-acetyl; Octanoate (n-C8:0); Orotate; Phenylacetic acid; Phthiocerol dimycocerosate A (Mtb); Phenol; (R)-Pantothenate; L-Prolinylglycine; Putrescine; P-methyltoluene; Pyridoxamine; Pyruvate; Sulfate; Urate; L-Tryptophan; L-Tyrosine; L-Valine; Ribitol.
Boundary reactions, extracellular space, both ways: Spermidine; Urea; D-Ribose; L-Rhamnose; Salmochelin-S4; D-Sorbitol; Shikimate; Sulfur; Sulfoacetate; Sulfoacetate; D-tartrate; L-tartrate; Tetrathionate; Trehalose; Uracil; Vanillin; Xanthine; Xanthosine; D-Xylose.
Boundary reactions, cytosol, leaves the system: 4-Hydroxy-benzyl alcohol; Bis-molybdopterin guanine dinucleotide; Siroheme.